Organism: Hanseniaspora opuntiae. Proteins placed by automatic annotation (unreviewed entries).

Sub-pathway: CTP from cytidine
Step 1 of 3: uridine/cytidine kinase (EC 2.7.1.48). Genes: AWRI3578_g3494 (A0A1E5R730)
  uridine + ATP = UMP + ADP + H(+) [RHEA:16825]
  cytidine + ATP = CMP + ADP + H(+) [RHEA:24674]

Pathway: CTP biosynthesis via salvage pathway (pyrimidine metabolism) in Hanseniaspora opuntiae.
